Medium-chain specific acyl-CoA dehydrogenase, mitochondrial (Probable medium-chain specific acyl-CoA dehydrogenase 10, mitochondrial, acdh-10, UniProt Q22347)

Organism: Caenorhabditis elegans
EC: 1.3.8.7
Copies in the complex: 4

Function
This enzyme is specific for acyl chain lengths of 4 to 16.

Reactions catalysed
Hexanoyl-CoA + electron-transfer flavoprotein => (2E)-Hexenoyl-CoA + Reduced electron-transfer flavoprotein
Butyryl-CoA + electron-transfer flavoprotein <=> Crotonoyl-CoA + Reduced electron-transfer flavoprotein
Palmityl-CoA + electron-transfer flavoprotein => (2E)-Hexadecenoyl-CoA + Reduced electron-transfer flavoprotein
Tetradecanoyl-CoA  + electron-transfer flavoprotein => (2E)-Tetradecenoyl-CoA + Reduced electron-transfer flavoprotein
Lauroyl-CoA + electron-transfer flavoprotein => (2E)-Tetradecenoyl-CoA + Reduced electron-transfer flavoprotein
Decanoyl-CoA + electron-transfer flavoprotein => (2E)-Decenoyl-CoA + Reduced electron-transfer flavoprotein
Octanoyl-CoA + electron-transfer flavoprotein => (2E)-Octenoyl-CoA + Reduced electron-transfer flavoprotein
Acrylyl-CoA + electron-transfer flavoprotein <=> Propionyl-CoA + Reduced electron-transfer flavoprotein
Lauroyl-CoA + electron-transfer flavoprotein => (2E)-Dodecenoyl-CoA + Reduced electron-transfer flavoprotein